Pathway: Monobactam biosynthesis - Pediococcus parvulus
KEGG pathway ppau00261
Organism: Pediococcus parvulus (Prokaryotes > Bacteria > Bacilli > Pediococcus)
Derived from the reference map by orthology, which does not show that the pathway is active here.
Only part of this genome's gene assignments is listed here.
Class: Metabolism > Biosynthesis of other secondary metabolites

Reactions
  (2S,4S)-4-Hydroxy-2,3,4,5-tetrahydrodipicolinate => 2,3,4,5-Tetrahydrodipicolinate. 2,3,4,5-Tetrahydrodipicolinate + NAD+ + H2O <=> (2S,4S)-4-Hydroxy-2,3,4,5-tetrahydrodipicolinate + NADH + H+ (R04198, EC 1.17.1.8). Catalysed by 4-hydroxy-tetrahydrodipicolinate reductase: dapB (ABUE38_01875).
  (2S,4S)-4-Hydroxy-2,3,4,5-tetrahydrodipicolinate => 2,3,4,5-Tetrahydrodipicolinate. 2,3,4,5-Tetrahydrodipicolinate + NADP+ + H2O <=> (2S,4S)-4-Hydroxy-2,3,4,5-tetrahydrodipicolinate + NADPH + H+ (R04199, EC 1.17.1.8). Catalysed by 4-hydroxy-tetrahydrodipicolinate reductase: dapB.
